MapMan bin: Nucleotide metabolism > purines > ribonucleotide (RN) anabolism > aminoimidazole RN carboxylase
Species: Malus domestica
Database: MapMan bin assignment (PLAZA 5.0)
Identifier: 6.1.1.6
Parent bin: Nucleotide metabolism > purines > ribonucleotide (RN) anabolism

Genes assigned to this bin (2):
- MD04G1227600
- MD12G1244300
